Pantothenate/CoA biosynthesis in Sulfidibacter corallicola M133

Genome GCF_017498545.1 (Acidobacteriota); 6 of 13 orthologous groups present.

- PanB, Ketopantoate hydroxymethyltransferase (COG0413; EC 2.1.2.11): J3U87_RS19195 (WP_272932383.1, 312 aa)
- GadA, Aspartate 1-decarboxylase (COG0076; EC 4.1.1.11): J3U87_RS02075 (WP_237381364.1, 525 aa), J3U87_RS03450 (WP_237381634.1, 668 aa), J3U87_RS03520 (WP_237381647.1, 475 aa), J3U87_RS10385 (WP_237382978.1, 463 aa), J3U87_RS21675 (WP_237377869.1, 667 aa), J3U87_RS24440 (WP_237378403.1, 504 aa), J3U87_RS26795 (WP_237378861.1, 486 aa)
- PanC, Pantothenate synthetase (pantoate--beta-alanine ligase, AMP-forming) (COG0414; EC 6.3.2.1): J3U87_RS19190 (WP_237377392.1, 281 aa)
- CoaBC, Phosphopantothenoylcysteine synthetase (COG0452; EC 4.1.1.36;EC 6.3.2.5): J3U87_RS16455 (WP_237384146.1, 405 aa)
- CoaD, Phosphopantetheine adenylyltransferase (COG0669; EC 2.7.7.3): J3U87_RS09290 (WP_237382766.1, 168 aa)
- CoaE, Dephospho-CoA kinase (COG0237; EC 2.7.1.24): J3U87_RS19265 (WP_237377406.1, 214 aa)
Not found in this genome: PanE (COG1893), PanD (COG0853), aPPS (COG1701), CoaA (COG1072), PanK (COG5146), PoK (COG1829), CAB4 (COG1019)
